Pathway: Carbapenem biosynthesis - Protaetiibacter larvae
KEGG pathway lyk00332
Organism: Protaetiibacter larvae (Prokaryotes > Bacteria > Actinomycetota > Protaetiibacter)
Genes are placed on KEGG's reference pathway by orthology. The organism may not use every step.
Class: Metabolism > Biosynthesis of other secondary metabolites

Carbapenems are broad-spectrum beta-lactam antibiotics, which are often considered as the antibiotics of last resort. A naturally occurring carbapenem, thienamycin, was first discovered in Streptomyces cattleya. This diagram shows how a simple carbapenem, carbapenem-3-carboxylate, is synthesized from malonyl-CoA and pyrroline-5-carboxylate. For structurally complex carbapenems, such as thienamycin, olivanic acid, epi-thienamycin and carbapenems of the OA-6129 group, uncertainty remains about the mechanism and timing for the inversion of the C-5 carbapenam bridgehead, the desaturation of the C-2/C-3 bond and the attachment of the C-2 and C-6 side chains.

Reactions:
  L-Glutamate => L-Glutamyl 5-phosphate. ATP + L-Glutamate <=> ADP + L-Glutamyl 5-phosphate (R00239, EC 2.7.2.11). Catalysed by glutamate 5-kinase: proB (FLP23_06775).
  L-Glutamyl 5-phosphate => L-Glutamate 5-semialdehyde. L-Glutamate 5-semialdehyde + Orthophosphate + NADP+ <=> L-Glutamyl 5-phosphate + NADPH + H+ (R03313, EC 1.2.1.41). Catalysed by glutamate-5-semialdehyde dehydrogenase: FLP23_06790.
